# Biotin metabolism - Candidatus Ecksteinia adelgidicola
KEGG pathway eag00780
Organism: Candidatus Ecksteinia adelgidicola (Prokaryotes > Bacteria > other Gammaproteobacteria > unclassified Gammaproteobacteria)
The steps and any description are KEGG's general ones. This genome's genes are matched to them by orthology.
Only part of this genome's gene assignments is listed here.
Class: Metabolism > Metabolism of cofactors and vitamins

[Pimeloyl-ACP biosynthesis, BioC-BioH pathway, malonyl-ACP => pimeloyl-ACP (module M00572, partly present)]
1) Malonyl-[acyl-carrier protein] => Malonyl-[acp] methyl ester. Reaction R09543.
2) Malonyl-[acp] methyl ester => 3-Ketoglutaryl-[acp] methyl ester. Malonyl-[acp] methyl ester + Malonyl-[acyl-carrier protein] <=> 3-Ketoglutaryl-[acp] methyl ester + CO2 + Acyl-carrier protein (R10115, EC 2.3.1.41). Catalysed by 3-oxoacyl-[acyl-carrier-protein] synthase I: fabB (F7X37_00428).
3) 3-Ketoglutaryl-[acp] methyl ester => 3-Hydroxyglutaryl-[acp] methyl ester. 3-Ketoglutaryl-[acp] methyl ester + NADPH + H+ <=> 3-Hydroxyglutaryl-[acp] methyl ester + NADP+ (R10116, EC 1.1.1.100). Catalysed by 3-oxoacyl-[acyl-carrier protein] reductase: fabG (F7X37_00485).
4) 3-Hydroxyglutaryl-[acp] methyl ester => Enoylglutaryl-[acp] methyl ester. 3-Hydroxyglutaryl-[acp] methyl ester <=> Enoylglutaryl-[acp] methyl ester + H2O (R10117, EC 4.2.1.59). Catalysed by 3-hydroxyacyl-[acyl-carrier-protein] dehydratase: fabZ (F7X37_00440).
5) Enoylglutaryl-[acp] methyl ester => Glutaryl-[acp] methyl ester. Reaction R10118.
6) Glutaryl-[acp] methyl ester => 3-Ketopimeloyl-[acp] methyl ester. Glutaryl-[acp] methyl ester + Malonyl-[acyl-carrier protein] <=> 3-Ketopimeloyl-[acp] methyl ester + CO2 + Acyl-carrier protein (R10119, EC 2.3.1.41). Catalysed by 3-oxoacyl-[acyl-carrier-protein] synthase I: fabB.
7) 3-Ketopimeloyl-[acp] methyl ester => 3-Hydroxypimeloyl-[acp] methyl ester. 3-Ketopimeloyl-[acp] methyl ester + NADPH + H+ <=> 3-Hydroxypimeloyl-[acp] methyl ester + NADP+ (R10120, EC 1.1.1.100). Catalysed by 3-oxoacyl-[acyl-carrier protein] reductase: fabG.
8) 3-Hydroxypimeloyl-[acp] methyl ester => Enoylpimeloyl-[acp] methyl ester. 3-Hydroxypimeloyl-[acp] methyl ester <=> Enoylpimeloyl-[acp] methyl ester + H2O (R10121, EC 4.2.1.59). Catalysed by 3-hydroxyacyl-[acyl-carrier-protein] dehydratase: fabZ.
9) Enoylpimeloyl-[acp] methyl ester => Pimeloyl-[acyl-carrier protein] methyl ester. Reaction R10122.
10) Pimeloyl-[acyl-carrier protein] methyl ester => Pimeloyl-[acyl-carrier protein]. Reaction R09725.

[Further reactions]
* 8-Amino-7-oxononanoate => 7,8-Diaminononanoate. S-Adenosyl-L-methionine + 8-Amino-7-oxononanoate <=> S-Adenosyl-4-methylthio-2-oxobutanoate + 7,8-Diaminononanoate (R03231, EC 2.6.1.62). Catalysed by adenosylmethionine---8-amino-7-oxononanoate aminotransferase: bioA (F7X37_00099).
* 7,8-Diaminononanoate => Dethiobiotin. ATP + 7,8-Diaminononanoate + CO2 <=> ADP + Orthophosphate + Dethiobiotin (R03182, EC 6.3.3.3). Catalysed by dethiobiotin synthetase: bioD1 (F7X37_00100).
* 8-Amino-7-(carboxyamino)nonanoate => Dethiobiotin. 8-Amino-7-(carboxyamino)nonanoate + ATP <=> Dethiobiotin + ADP + Orthophosphate (R12934, EC 6.3.3.3). Catalysed by dethiobiotin synthetase: bioD1.
* Biotin => Biotinyl-5'-AMP. ATP + Biotin <=> Diphosphate + Biotinyl-5'-AMP (R01074, EC 6.3.4.15). Catalysed by BirA family transcriptional regulator, biotin operon repressor / biotin---[acetyl-CoA-carboxylase] ligase: birA (F7X37_00216).
* Biotinyl-5'-AMP => Holo-[carboxylase]. Biotinyl-5'-AMP + Apo-[carboxylase] <=> AMP + Holo-[carboxylase] (R05145, EC 6.3.4.15). Catalysed by BirA family transcriptional regulator, biotin operon repressor / biotin---[acetyl-CoA-carboxylase] ligase: birA.
